Pathway: Protein processing in endoplasmic reticulum - Mesoterricola silvestris
KEGG pathway msil04141
Organism: Mesoterricola silvestris (Prokaryotes > Bacteria > Acidobacteriota > Mesoterricola)
The steps and any description are KEGG's general ones. This genome's genes are matched to them by orthology.
Only part of this genome's gene assignments is listed here.
Class: Genetic Information Processing > Folding, sorting and degradation

## Genes
  htpG (METEAL_37490): molecular chaperone HtpG [K04079]
  hspA-1 (METEAL_28390): HSP20 family protein [K13993]
